One subsystem of Path2Models BMID000000141580, a genome-scale metabolic model of Debaryomyces hansenii (strain ATCC 36239 / CBS 767 / JCM 1990 / NBRC 0083 / IGC 2968): 6 reactions and 3 genes.
The model assigns no subsystems; reactions are grouped by the KEGG pathway of their KEGG reaction, so a group may be only a fragment of its pathway. Arrows are two-way because the pipeline did not curate directions.

1. R07771, EC 2.7.7.63
   AMP + a [lipoyl-carrier protein] N6-lipoyl-L-lysine ⇌ lipoyl-AMP(1-) + apoprotein  (intracellular)
   Genes: DEHA2A06182g
   KEGG R07771

2. ATP:lipoate adenylyltransferase, EC 2.7.7.63
   H(+) + lipoate + ATP ⇌ diphosphate(3-) + lipoyl-AMP(1-)  (intracellular)
   Genes: DEHA2A06182g
   KEGG R07770

3. lipoyl-[acp]:protein N6-lipoyltransferase, EC 2.3.1.181
   holo-[acyl-carrier protein] + a [lipoyl-carrier protein] N6-lipoyl-L-lysine ⇌ Lipoyl-[acp] + apoprotein  (intracellular)
   Genes: DEHA2G15862g
   KEGG R07769

4. octanoyl-[acp]:sulfur sulfurtransferase, EC 2.8.1.8
   2 5'-deoxyadenosine + 2 L-methionine zwitterion + Lipoyl-[acp] ⇌ 2 S-adenosyl-L-methionine + 2 a sulfur acceptor + octanoyl-[acyl-carrier protein]  (intracellular)
   Genes: LAB5 [DEHA2G18854g]
   KEGG R07768

5. protein N6-(octanoyl)lysine:sulfur sulfurtransferase, EC 2.8.1.8
   2 5'-deoxyadenosine + 2 L-methionine zwitterion + a [lipoyl-carrier protein] N6-lipoyl-L-lysine ⇌ 2 S-adenosyl-L-methionine + Protein N6-(octanoyl)lysine + 2 a sulfur acceptor  (intracellular)
   Genes: LAB5 [DEHA2G18854g]
   KEGG R07767

6. octanoyl-[acp]:protein N6-octanoyltransferase, EC 2.3.1.181
   apoprotein + octanoyl-[acyl-carrier protein] ⇌ Protein N6-(octanoyl)lysine + holo-[acyl-carrier protein]  (intracellular)
   Genes: DEHA2G15862g
   KEGG R07766

Subsystem: Lipoic acid metabolism